Amino sugar and nucleotide sugar metabolism - Candidatus Lokiarchaeum sp. GC14_75
KEGG pathway loki00520
Organism: Candidatus Lokiarchaeum sp. GC14_75 (Prokaryotes > Archaea > Promethearchaeota > Lokiarchaeum)
Genes are placed on KEGG's reference pathway by orthology. The organism may not use every step.
Class: Metabolism > Glycan biosynthesis and metabolism

UDP-GlcNAc biosynthesis, prokaryotes, Fru-6P => UDP-GlcNAc (module M00909, partly present):
1. D-Fructose 6-phosphate => D-Glucosamine 6-phosphate. L-Glutamine + D-Fructose 6-phosphate <=> L-Glutamate + D-Glucosamine 6-phosphate (R00768, EC 2.6.1.16). Catalysed by glutamine---fructose-6-phosphate transaminase (isomerizing): glmS_2 (Lokiarch_26440).
2. D-Glucosamine 6-phosphate <=> alpha-D-Glucosamine 1-phosphate. Reaction R02060. No gene is listed for this step.
3. alpha-D-Glucosamine 1-phosphate => N-Acetyl-alpha-D-glucosamine 1-phosphate. Acetyl-CoA + alpha-D-Glucosamine 1-phosphate <=> CoA + N-Acetyl-alpha-D-glucosamine 1-phosphate (R05332, EC 2.3.1.157). Catalysed by UDP-N-acetylglucosamine diphosphorylase / glucose-1-phosphate thymidylyltransferase / UDP-N-acetylgalactosamine diphosphorylase / glucosamine-1-phosphate N-acetyltransferase / galactosamine-1-phosphate N-acetyltransferase: glmU_1 (Lokiarch_02940), glmU_5 (Lokiarch_26580).
4. N-Acetyl-alpha-D-glucosamine 1-phosphate => UDP-N-acetyl-alpha-D-glucosamine. UTP + N-Acetyl-alpha-D-glucosamine 1-phosphate <=> Diphosphate + UDP-N-acetyl-alpha-D-glucosamine (R00416, EC 2.7.7.23). Catalysed by UDP-N-acetylglucosamine diphosphorylase / glucose-1-phosphate thymidylyltransferase / UDP-N-acetylgalactosamine diphosphorylase / glucosamine-1-phosphate N-acetyltransferase / galactosamine-1-phosphate N-acetyltransferase: glmU_1, glmU_5.

UDP-GalNAc biosynthesis, Fru-6P => UDP-GalNAc (module M01002, partly present):
1. D-Fructose 6-phosphate => D-Glucosamine 6-phosphate. Reaction R00768 (glmS_2), as in step 1 of module M00909.
2. D-Glucosamine 6-phosphate <=> D-Galactosamine 6-phosphate. Reaction R12220. No gene is listed for this step.
3. D-Galactosamine 6-phosphate <=> alpha-D-Galactosamine 1-phosphate. Reaction R12221. No gene is listed for this step.
4. alpha-D-Galactosamine 1-phosphate => N-Acetyl-alpha-D-galactosamine 1-phosphate. Acetyl-CoA + alpha-D-Galactosamine 1-phosphate <=> CoA + N-Acetyl-alpha-D-galactosamine 1-phosphate (R12242, EC 2.3.1.276). Catalysed by UDP-N-acetylglucosamine diphosphorylase / glucose-1-phosphate thymidylyltransferase / UDP-N-acetylgalactosamine diphosphorylase / glucosamine-1-phosphate N-acetyltransferase / galactosamine-1-phosphate N-acetyltransferase: glmU_1, glmU_5.
5. N-Acetyl-alpha-D-galactosamine 1-phosphate <=> UDP-N-acetyl-D-galactosamine. UTP + N-Acetyl-alpha-D-galactosamine 1-phosphate <=> Diphosphate + UDP-N-acetyl-D-galactosamine (R10183, EC 2.7.7.83). Catalysed by UDP-N-acetylglucosamine diphosphorylase / glucose-1-phosphate thymidylyltransferase / UDP-N-acetylgalactosamine diphosphorylase / glucosamine-1-phosphate N-acetyltransferase / galactosamine-1-phosphate N-acetyltransferase: glmU_1, glmU_5.

UDP-Glc biosynthesis, Glc => UDP-Glc (module M00549, partly present):
1. alpha-D-Glucose => alpha-D-Glucose 6-phosphate. ATP + alpha-D-Glucose <=> ADP + alpha-D-Glucose 6-phosphate (R01786, EC 2.7.1.2). Catalysed by glucokinase: glcK (Lokiarch_24250).
2. alpha-D-Glucose 6-phosphate <=> D-Glucose 1-phosphate. D-Glucose 1-phosphate <=> alpha-D-Glucose 6-phosphate (R00959, EC 5.4.2.2). Catalysed by phosphomannomutase / phosphoglucomutase: glmM_2 (Lokiarch_24240).
3. D-Glucose 1-phosphate <=> UDP-glucose. Reaction R00289. No gene is listed for this step.

UDP-Xyl/L-Ara biosynthesis, UDP-Glc => UDP-Xyl => UDP-L-Ala (module M00997, partly present):
1. UDP-glucose => UDP-glucuronate. UDP-glucose + H2O + 2 NAD+ <=> UDP-glucuronate + 2 NADH + 2 H+ (R00286, EC 1.1.1.22). Catalysed by UDPglucose 6-dehydrogenase: tuaD (Lokiarch_43230).
2. UDP-glucuronate => UDP-D-xylose. UDP-glucuronate <=> UDP-D-xylose + CO2 (R01384, EC 4.1.1.35). Catalysed by UDP-glucuronate decarboxylase: rfbB (Lokiarch_33460).
3. UDP-D-xylose <=> UDP-L-arabinose. Reaction R01473. No gene is listed for this step.

GDP-Man biosynthesis, Man => GDP-Man (module M01015, partly present):
1. D-Mannose => D-Mannose 6-phosphate. Reaction R01326. No gene is listed for this step.
2. D-Mannose 6-phosphate <=> D-Mannose 1-phosphate (R01818, EC 5.4.2.8). Catalysed by phosphomannomutase / phosphoglucomutase: glmM_2.
3. D-Mannose 1-phosphate <=> GDP-mannose. GTP + D-Mannose 1-phosphate <=> Diphosphate + GDP-mannose (R00885, EC 2.7.7.13). Catalysed by mannose-1-phosphate guanylyltransferase: glmU_3 (Lokiarch_16270), glmU_6 (Lokiarch_37380).

Further reactions:
- N-Acetylmuramic acid 6-phosphate => N-Acetylmuramate. N-Acetylmuramic acid 6-phosphate + H2O <=> N-Acetylmuramate + Orthophosphate (R11785, EC 3.1.3.105). Catalysed by N-acetyl-D-muramate 6-phosphate phosphatase: gph_1 (Lokiarch_09460), gph_3 (Lokiarch_38290).
- alpha-D-Galactose 1-phosphate <=> UDP-alpha-D-galactose. UDP-glucose + alpha-D-Galactose 1-phosphate <=> D-Glucose 1-phosphate + UDP-alpha-D-galactose (R00955, EC 2.7.7.12). Catalysed by UDPglucose--hexose-1-phosphate uridylyltransferase: Lokiarch_16260.
- UDP-glucose <=> UDP-alpha-D-galactose (R00291, EC 5.1.3.2). Catalysed by UDP-glucose 4-epimerase: Lokiarch_16070.
- D-Glucosamine 6-phosphate => D-Fructose 6-phosphate. D-Glucosamine 6-phosphate + H2O <=> D-Fructose 6-phosphate + Ammonia (R00765, EC 3.5.99.6). Catalysed by glucosamine-6-phosphate deaminase: nagB (Lokiarch_09330).
- UDP-N-acetyl-alpha-D-glucosamine <=> UDP-N-acetyl-D-mannosamine (R00420, EC 5.1.3.14). Catalysed by UDP-N-acetylglucosamine 2-epimerase (non-hydrolysing): Lokiarch_16080.
- alpha-D-Glucose 6-phosphate <=> beta-D-Fructose 6-phosphate (R02740, EC 5.3.1.9). Catalysed by glucose-6-phosphate isomerase: pgi_1 (Lokiarch_08040), pgi_2 (Lokiarch_21890).
- alpha-D-Glucose 6-phosphate <=> D-Fructose 6-phosphate (R13199, EC 5.3.1.9). Catalysed by glucose-6-phosphate isomerase: pgi_1, pgi_2.
- D-Glucose 1-phosphate => dTDP-glucose. dTTP + D-Glucose 1-phosphate <=> Diphosphate + dTDP-glucose (R02328, EC 2.7.7.24). Catalysed by glucose-1-phosphate thymidylyltransferase: glmU_2 (Lokiarch_10480), glmU_4 (Lokiarch_26490); UDP-N-acetylglucosamine diphosphorylase / glucose-1-phosphate thymidylyltransferase / UDP-N-acetylgalactosamine diphosphorylase / glucosamine-1-phosphate N-acetyltransferase / galactosamine-1-phosphate N-acetyltransferase: glmU_1, glmU_5.
- UDP-glucose => UDP-6-sulfoquinovose. UDP-glucose + Sulfite <=> UDP-6-sulfoquinovose + H2O (R05775, EC 3.13.1.1). Catalysed by UDP-sulfoquinovose synthase: fcl (Lokiarch_16040).
- Arabinan => L-Arabinose. Arabinan + H2O <=> Arabinan + L-Arabinose (R01762, EC 3.2.1.55). Catalysed by alpha-L-arabinofuranosidase: abfA (Lokiarch_17460).
- D-Fructose => D-Fructose 6-phosphate. ATP + D-Fructose <=> ADP + D-Fructose 6-phosphate (R00760, EC 2.7.1.4). Catalysed by fructokinase: iolC_1 (Lokiarch_30970).
